Pectin degradation in Gemmiger formicilis

Class: Glycan metabolism. Proteins placed by automatic annotation (unreviewed entries).

Sub-pathway: 2-dehydro-3-deoxy-D-gluconate from pectin
Step 4 of 5: 5-dehydro-4-deoxy-D-glucuronate isomerase (EC 5.3.1.17). Genes: kduI (SAMN02745178_00264, A0A1T4WA92)
  5-dehydro-4-deoxy-D-glucuronate = 3-deoxy-D-glycero-2,5-hexodiulosonate [RHEA:23896]
